Clusters of the STRING functional association network
Organism: Oryza barthii

Chitinase activity, and CS/DS degradation: A0A0D3EMJ2, A0A0D3ENF7, A0A0D3ENG4, A0A0D3ENH1, A0A0D3EP64, A0A0D3ES33, A0A0D3ESM7, A0A0D3EUT2, A0A0D3EUT3, A0A0D3EWJ9, A0A0D3F7D2, A0A0D3FFJ6, A0A0D3FJV5, A0A0D3FUF2, A0A0D3FUW5, A0A0D3FXF1, A0A0D3FXF4, A0A0D3G2J6, A0A0D3G304, A0A0D3G502, A0A0D3G779, A0A0D3G7N4, A0A0D3GGG2, A0A0D3GK58, A0A0D3GL10, A0A0D3GL11, A0A0D3GPQ5, A0A0D3H272, A0A0D3H7Z4, A0A0D3HLM6, A0A0D3HQ60, A0A0D3HQ61, A0A0D3HQ64, A0A0D3HQ65, A0A0D3HQ67, A0A0D3HQ70, A0A0D3HRX1, A0A0D3HSZ2
Chitinase activity, and CS/DS degradation: A0A0D3EMJ2, A0A0D3ENF7, A0A0D3ENH1, A0A0D3EP64, A0A0D3ES33, A0A0D3ESM7, A0A0D3EUT2, A0A0D3EUT3, A0A0D3EWJ9, A0A0D3F7D2, A0A0D3FFJ6, A0A0D3FJV5, A0A0D3FUF2, A0A0D3FUW5, A0A0D3FXF4, A0A0D3G2J6, A0A0D3G304, A0A0D3G502, A0A0D3G779, A0A0D3G7N4, A0A0D3GGG2, A0A0D3GK58, A0A0D3GL10, A0A0D3GL11, A0A0D3GPQ5, A0A0D3H272, A0A0D3H7Z4, A0A0D3HLM6, A0A0D3HQ60, A0A0D3HQ61, A0A0D3HQ64, A0A0D3HQ70, A0A0D3HRX1
Chitinase activity, and CS/DS degradation: A0A0D3EMJ2, A0A0D3ENF7, A0A0D3ENH1, A0A0D3EP64, A0A0D3ES33, A0A0D3ESM7, A0A0D3EUT2, A0A0D3EUT3, A0A0D3EWJ9, A0A0D3F7D2, A0A0D3FFJ6, A0A0D3FUF2, A0A0D3FUW5, A0A0D3FXF4, A0A0D3G2J6, A0A0D3G304, A0A0D3G779, A0A0D3G7N4, A0A0D3GGG2, A0A0D3GL10, A0A0D3GL11, A0A0D3GPQ5, A0A0D3H272, A0A0D3H7Z4, A0A0D3HLM6, A0A0D3HQ64, A0A0D3HQ70, A0A0D3HRX1
Mixed, incl. Chitinase Cts1-like, and CS/DS degradation: A0A0D3EMJ2, A0A0D3ENF7, A0A0D3ENH1, A0A0D3EP64, A0A0D3ES33, A0A0D3EUT2, A0A0D3EUT3, A0A0D3EWJ9, A0A0D3FFJ6, A0A0D3FUF2, A0A0D3FXF4, A0A0D3G2J6, A0A0D3G779, A0A0D3G7N4, A0A0D3GGG2, A0A0D3GPQ5, A0A0D3H7Z4, A0A0D3HLM6, A0A0D3HQ70, A0A0D3HRX1
Mixed, incl. CS/DS degradation, and Glycosyl hydrolases family 18 (GH18) active site: A0A0D3EMJ2, A0A0D3ENH1, A0A0D3EP64, A0A0D3EUT2, A0A0D3EUT3, A0A0D3FFJ6, A0A0D3FUF2, A0A0D3FXF4, A0A0D3G2J6, A0A0D3G779, A0A0D3G7N4, A0A0D3GGG2, A0A0D3GPQ5, A0A0D3HLM6, A0A0D3HRX1
Mixed, incl. CS/DS degradation, and Glyco_18: A0A0D3EMJ2, A0A0D3ENH1, A0A0D3FFJ6, A0A0D3FXF4, A0A0D3G2J6, A0A0D3G779, A0A0D3G7N4, A0A0D3GPQ5, A0A0D3HLM6, A0A0D3HRX1
CS/DS degradation, and Lewis blood group biosynthesis: A0A0D3EMJ2, A0A0D3FFJ6, A0A0D3G2J6, A0A0D3G779, A0A0D3HRX1
Chitin binding, and Chitinase Cts1-like: A0A0D3ESM7, A0A0D3F7D2, A0A0D3FUW5, A0A0D3GL10, A0A0D3GL11, A0A0D3H272
Chitinase class I, and Chitinase Cts1-like: A0A0D3ENG4, A0A0D3FXF1, A0A0D3HQ65, A0A0D3HQ67, A0A0D3HSZ2
Mixed, incl. Cysteine-rich TM module stress tolerance, and Tubby, C-terminal, conserved site: A0A0D3GCQ0, A0A0D3H9K4, A0A0D3HIL0, A0A0D3HRQ3, A0A0D3HRT2
CAP domain, and Protein spinster-like: A0A0D3ELJ4, A0A0D3ET35, A0A0D3FBD6, A0A0D3FQH2, A0A0D3FTT4, A0A0D3FTU0, A0A0D3FY48, A0A0D3G692, A0A0D3GBN0, A0A0D3GBN3, A0A0D3GDG7, A0A0D3GGD4, A0A0D3GKI3, A0A0D3GLV2, A0A0D3GLV3, A0A0D3GLV4, A0A0D3GLV6, A0A0D3GLV9, A0A0D3GLW0, A0A0D3GLW1, A0A0D3GNL0, A0A0D3GP36, A0A0D3GP37, A0A0D3GP67, A0A0D3GWH6, A0A0D3GYD1, A0A0D3GYD2, A0A0D3GYD3, A0A0D3H058, A0A0D3HBJ3, A0A0D3HBX9, A0A0D3HG70, A0A0D3HX29
CAP domain, and Protein spinster-like: A0A0D3ELJ4, A0A0D3ET35, A0A0D3FQH2, A0A0D3FTT4, A0A0D3FTU0, A0A0D3FY48, A0A0D3GBN0, A0A0D3GBN3, A0A0D3GDG7, A0A0D3GGD4, A0A0D3GLV2, A0A0D3GLV3, A0A0D3GLV4, A0A0D3GLV6, A0A0D3GLV9, A0A0D3GLW0, A0A0D3GLW1, A0A0D3GNL0, A0A0D3GP37, A0A0D3GP67, A0A0D3GWH6, A0A0D3GYD1, A0A0D3GYD2, A0A0D3GYD3, A0A0D3H058, A0A0D3HG70, A0A0D3HX29
CAP domain, and IAA-Ala conjugate hydrolase activity: A0A0D3ELJ4, A0A0D3ET35, A0A0D3FQH2, A0A0D3FTT4, A0A0D3FTU0, A0A0D3FY48, A0A0D3GBN0, A0A0D3GBN3, A0A0D3GDG7, A0A0D3GLV2, A0A0D3GLV3, A0A0D3GLV6, A0A0D3GLV9, A0A0D3GLW0, A0A0D3GLW1, A0A0D3GP37, A0A0D3GP67, A0A0D3GWH6, A0A0D3GYD1, A0A0D3GYD2, A0A0D3GYD3
CAP domain, and Sugar phosphate transporter: A0A0D3ELJ4, A0A0D3FTT4, A0A0D3GBN0, A0A0D3GDG7, A0A0D3GLV2, A0A0D3GLW0, A0A0D3GLW1, A0A0D3GP37, A0A0D3GWH6, A0A0D3GYD1, A0A0D3GYD3
Sugar phosphate transporter, and CAP domain: A0A0D3GBN0, A0A0D3GDG7, A0A0D3GLV2, A0A0D3GP37, A0A0D3GWH6, A0A0D3GYD1
Mixed, incl. Serine/Threonine protein phosphatase PP2A-like, and TAP42-like family: A0A0D3ENC5, A0A0D3EQL7, A0A0D3ESR7, A0A0D3FPD2, A0A0D3FQE0, A0A0D3G0G8, A0A0D3GEB6, A0A0D3GFP1, A0A0D3GI30, A0A0D3H4N8, A0A0D3HI14, A0A0D3HKA8, A0A0D3HR72
CAP domain: A0A0D3ELJ4, A0A0D3FTT4, A0A0D3GLW0, A0A0D3GLW1, A0A0D3GYD3
IAA-Ala conjugate hydrolase activity, and CAP domain: A0A0D3ET35, A0A0D3FTU0, A0A0D3GBN3, A0A0D3GLV6, A0A0D3GP67, A0A0D3GYD2
Serine/Threonine protein phosphatase PP2A-like, and Protein phosphatase 4 complex: A0A0D3ENC5, A0A0D3FQE0, A0A0D3GEB6, A0A0D3GFP1, A0A0D3GI30, A0A0D3H4N8, A0A0D3HI14
Isopenicillin N synthase-like, Fe(2+) 2OG dioxygenase domain: A0A0D3EKH8, A0A0D3EKZ2, A0A0D3ENB5, A0A0D3ENJ9, A0A0D3ENK1, A0A0D3EPW1, A0A0D3EQH8, A0A0D3EU58, A0A0D3F3N4, A0A0D3F6R8, A0A0D3F7W9, A0A0D3FH72, A0A0D3FK86, A0A0D3FRK0, A0A0D3FRK6, A0A0D3FRP0, A0A0D3FSQ3, A0A0D3FY22, A0A0D3G0U3, A0A0D3G1D5, A0A0D3G2T1, A0A0D3G3H8, A0A0D3G3V1, A0A0D3G4E7, A0A0D3G580, A0A0D3G7S7, A0A0D3G9R2, A0A0D3GAR4, A0A0D3GB55, A0A0D3GBX8, A0A0D3GDF1, A0A0D3GDF2, A0A0D3GEZ4, A0A0D3GLA5, A0A0D3GMQ9, A0A0D3GMR0, A0A0D3GXZ6, A0A0D3H099, A0A0D3H416, A0A0D3H437, A0A0D3H5S6, A0A0D3H5T1, A0A0D3H5T3, A0A0D3HAA2, A0A0D3HFS5, A0A0D3HFT0, A0A0D3HFT6, A0A0D3HGJ0, A0A0D3HGJ1, A0A0D3HGJ3, A0A0D3HGJ6, A0A0D3HGK4, A0A0D3HLB8
Isopenicillin N synthase-like, Fe(2+) 2OG dioxygenase domain: A0A0D3EKH8, A0A0D3EKZ2, A0A0D3ENB5, A0A0D3ENJ9, A0A0D3ENK1, A0A0D3EQH8, A0A0D3EU58, A0A0D3F3N4, A0A0D3F7W9, A0A0D3FH72, A0A0D3FK86, A0A0D3FRK0, A0A0D3FRK6, A0A0D3FRP0, A0A0D3FSQ3, A0A0D3FY22, A0A0D3G0U3, A0A0D3G1D5, A0A0D3G2T1, A0A0D3G3H8, A0A0D3G3V1, A0A0D3G4E7, A0A0D3G580, A0A0D3G7S7, A0A0D3G9R2, A0A0D3GAR4, A0A0D3GB55, A0A0D3GBX8, A0A0D3GDF1, A0A0D3GDF2, A0A0D3GEZ4, A0A0D3GLA5, A0A0D3GMQ9, A0A0D3GMR0, A0A0D3GXZ6, A0A0D3H099, A0A0D3H416, A0A0D3H437, A0A0D3H5T1, A0A0D3HFS5, A0A0D3HFT0, A0A0D3HFT6, A0A0D3HGJ0, A0A0D3HGJ1, A0A0D3HGJ3, A0A0D3HGJ6, A0A0D3HGK4, A0A0D3HLB8
Isopenicillin N synthase-like, Fe(2+) 2OG dioxygenase domain: A0A0D3EKH8, A0A0D3EKZ2, A0A0D3ENB5, A0A0D3ENK1, A0A0D3EQH8, A0A0D3EU58, A0A0D3F7W9, A0A0D3FH72, A0A0D3FK86, A0A0D3FRK0, A0A0D3FRK6, A0A0D3FRP0, A0A0D3FSQ3, A0A0D3FY22, A0A0D3G0U3, A0A0D3G1D5, A0A0D3G2T1, A0A0D3G3H8, A0A0D3G3V1, A0A0D3G4E7, A0A0D3G580, A0A0D3G7S7, A0A0D3G9R2, A0A0D3GAR4, A0A0D3GB55, A0A0D3GBX8, A0A0D3GDF1, A0A0D3GDF2, A0A0D3GEZ4, A0A0D3GLA5, A0A0D3GMQ9, A0A0D3GMR0, A0A0D3GXZ6, A0A0D3H099, A0A0D3H416, A0A0D3H437, A0A0D3H5T1, A0A0D3HFS5, A0A0D3HFT0, A0A0D3HFT6, A0A0D3HGJ1, A0A0D3HGJ6, A0A0D3HLB8
Isopenicillin N synthase-like, Fe(2+) 2OG dioxygenase domain: A0A0D3EKH8, A0A0D3EKZ2, A0A0D3ENB5, A0A0D3EQH8, A0A0D3EU58, A0A0D3F7W9, A0A0D3FH72, A0A0D3FK86, A0A0D3FRK0, A0A0D3FRK6, A0A0D3FRP0, A0A0D3FSQ3, A0A0D3FY22, A0A0D3G0U3, A0A0D3G1D5, A0A0D3G2T1, A0A0D3G3H8, A0A0D3G3V1, A0A0D3G4E7, A0A0D3G580, A0A0D3G7S7, A0A0D3G9R2, A0A0D3GAR4, A0A0D3GB55, A0A0D3GBX8, A0A0D3GDF1, A0A0D3GEZ4, A0A0D3GLA5, A0A0D3GMQ9, A0A0D3GMR0, A0A0D3H099, A0A0D3H416, A0A0D3H437, A0A0D3HFS5, A0A0D3HFT0, A0A0D3HFT6, A0A0D3HLB8
Isopenicillin N synthase-like, Fe(2+) 2OG dioxygenase domain: A0A0D3EKH8, A0A0D3EQH8, A0A0D3FH72, A0A0D3FK86, A0A0D3FRK0, A0A0D3G0U3, A0A0D3G1D5, A0A0D3G2T1, A0A0D3G7S7, A0A0D3GAR4, A0A0D3GB55, A0A0D3GDF1, A0A0D3GEZ4, A0A0D3GMQ9, A0A0D3H099, A0A0D3H437, A0A0D3HFS5, A0A0D3HFT0
Isopenicillin N synthase-like, Fe(2+) 2OG dioxygenase domain: A0A0D3EKH8, A0A0D3FK86, A0A0D3G0U3, A0A0D3G1D5, A0A0D3G2T1, A0A0D3G7S7, A0A0D3GAR4, A0A0D3GEZ4, A0A0D3H099, A0A0D3H437, A0A0D3HFT0
Mixed, incl. Naringenin 3-dioxygenase activity, and Coumarin metabolic process: A0A0D3EKH8, A0A0D3FK86, A0A0D3G0U3, A0A0D3G1D5, A0A0D3GEZ4, A0A0D3H099
Mixed, incl. Response to flooding, and Diterpenoid catabolic process: A0A0D3G2T1, A0A0D3G7S7, A0A0D3GAR4, A0A0D3H437, A0A0D3HFT0
Isopenicillin N synthase-like, Fe(2+) 2OG dioxygenase domain: A0A0D3FH72, A0A0D3FRK0, A0A0D3GB55, A0A0D3GDF1, A0A0D3GMQ9, A0A0D3HFS5
C-19 gibberellin 2-beta-dioxygenase activity, and Gibberellin 3-beta-dioxygenase activity: A0A0D3EKZ2, A0A0D3ENB5, A0A0D3EU58, A0A0D3F7W9, A0A0D3FRK6, A0A0D3FRP0, A0A0D3FY22, A0A0D3G3H8, A0A0D3G3V1, A0A0D3G4E7, A0A0D3G580, A0A0D3G9R2, A0A0D3GBX8, A0A0D3GLA5, A0A0D3GMR0, A0A0D3HFT6
C-19 gibberellin 2-beta-dioxygenase activity, and Gibberellin 3-beta-dioxygenase activity: A0A0D3EU58, A0A0D3F7W9, A0A0D3FRK6, A0A0D3FY22, A0A0D3G3H8, A0A0D3G3V1, A0A0D3G4E7, A0A0D3G580, A0A0D3GBX8, A0A0D3GLA5, A0A0D3GMR0
Mixed, incl. Gibberellin 20-oxidase activity, and Ent-kaurenoate oxidase activity: A0A0D3EU58, A0A0D3FRK6, A0A0D3FY22, A0A0D3G3V1, A0A0D3GBX8, A0A0D3GMR0
Mixed, incl. Short-chain carboxylesterase activity, and Cytochrome b561 and DOMON domain-containing protein: A0A0D3FIZ6, A0A0D3FQ32, A0A0D3FRA1, A0A0D3G0Q1, A0A0D3GEI2, A0A0D3GUQ9
Mixed, incl. NPR1 interacting, and Naringenin 3-dioxygenase activity: A0A0D3EPE5, A0A0D3ETK8, A0A0D3EVY3, A0A0D3FD55, A0A0D3FWA8, A0A0D3FZC3, A0A0D3FZC4, A0A0D3G057, A0A0D3G6S2, A0A0D3HH27, A0A0D3HH70, A0A0D3HWI5
Naringenin 3-dioxygenase activity, and Ferric-chelate reductase (NADH) activity: A0A0D3FD55, A0A0D3FWA8, A0A0D3FZC3, A0A0D3FZC4, A0A0D3HWI5
Mixed, incl. NPR1 interacting: A0A0D3EPE5, A0A0D3EVY3, A0A0D3G057, A0A0D3G6S2, A0A0D3HH27
Sugar transport, and Vesicle transport protein SFT2: A0A0D3EQH7, A0A0D3ER15, A0A0D3F4D4, A0A0D3F5L1, A0A0D3F6J1, A0A0D3F812, A0A0D3FIF1, A0A0D3G624, A0A0D3G7V3, A0A0D3GBH2, A0A0D3GF54, A0A0D3GQW3, A0A0D3H474, A0A0D3H477, A0A0D3H487, A0A0D3H488, A0A0D3H4A1, A0A0D3H8Q7, A0A0D3HM69, A0A0D3HS15
Mixed, incl. PQ loop repeat , and Vesicle transport protein SFT2: A0A0D3EQH7, A0A0D3F4D4, A0A0D3F5L1, A0A0D3F6J1, A0A0D3G624, A0A0D3GF54, A0A0D3GQW3, A0A0D3H474, A0A0D3H488, A0A0D3H8Q7, A0A0D3HM69
Mixed, incl. Vesicle transport protein SFT2, and Regulation of cell differentiation: A0A0D3EQH7, A0A0D3F6J1, A0A0D3G624, A0A0D3GF54, A0A0D3GQW3
Sugar transport: A0A0D3ER15, A0A0D3F812, A0A0D3G7V3, A0A0D3GBH2, A0A0D3H477
Mixed, incl. Glycosyl transferase, family 31, and Beta-glucuronosyltransferase GlcAT14A/B/C: A0A0D3EJ22, A0A0D3EJF6, A0A0D3EN98, A0A0D3EWI1, A0A0D3EYF2, A0A0D3EZV2, A0A0D3F6K5, A0A0D3F6U0, A0A0D3F8X7, A0A0D3FAF8, A0A0D3FD73, A0A0D3FDQ9, A0A0D3FFC4, A0A0D3FGQ8, A0A0D3FGQ9, A0A0D3FGV0, A0A0D3FHF8, A0A0D3FHR0, A0A0D3FKP3, A0A0D3FLX9, A0A0D3FMP0, A0A0D3FMP5, A0A0D3FQC3, A0A0D3FQC7, A0A0D3FTY7, A0A0D3FXQ5, A0A0D3FY84, A0A0D3FZA6, A0A0D3G3C7, A0A0D3G7W9, A0A0D3G9Q4, A0A0D3GAI7, A0A0D3GDE8, A0A0D3GEG9, A0A0D3GEI0, A0A0D3GFQ4, A0A0D3GIF5, A0A0D3GJX7, A0A0D3GNB6, A0A0D3GNC0, A0A0D3GVS8, A0A0D3GVW2, A0A0D3GW15, A0A0D3GW92, A0A0D3GZU1, A0A0D3H1A3, A0A0D3H1W6, A0A0D3H675, A0A0D3H676, A0A0D3H769, A0A0D3H770, A0A0D3HE11, A0A0D3HEK7, A0A0D3HFM5, A0A0D3HG06, A0A0D3HRH6, A0A0D3HU64, A0A0D3HWP8, A0A0D3HX83
